External stimuli response > light
Arabidopsis thaliana, MapMan bin assignment (Mercator4 X4, Ensembl Plants 39)

Identifier: 26.1
Parent bin: External stimuli response
Child terms with annotated genes: External stimuli response > light > red/far red light (18); External stimuli response > light > UV-A/blue light (29); External stimuli response > light > UV-B light (4)

External stimuli response > light > red/far red light (18):
SPA2, SPA4, FAR1, PHYB, PHYE, PIL6, PHYD, COP1, PHYA, PHYC, SPA3, FHY3, PIF4, FHY1, FHL, PIL5, SPA1, PIF3

External stimuli response > light > UV-A/blue light (29):
AT1G10120, AT1G18810, AT1G68920, AT2G42300, AT3G07340, AT3G23690, AT3G57800, AT4G14480, AT5G48560, AT5G50915, AT5G62610, BEE1, BEE2, BEE3, BPEp, CES, CIB1, CIB5, CRY2, GI, HBI1, LKP2, PHOT1, PHOT2, PKS1,
PKS2, PKS4, PLPB, ZTL

External stimuli response > light > UV-B light (4):
HY5 HYH RUP1 RUP2
